Organism: Ipomoea triloba

Inferred computationally, by protein orthology, from the curated rice pathway; names of forms and residue numbers follow that pathway's proteins.

Steps:

Step 1: GDP-mannose 4,6-dehydratase
GDP-Man [cytosol] → H2O [cytosol] + GDP-4-dehydro-6-deoxy-D-mannose [cytoplasm]
Catalyst: GDP-mannose 4,6-dehydratase [Golgi membrane], GDP-mannose 4,6-dehydratase activity (EC 4.2.1.47)
Where:
  GDP-Man = GDP-alpha-D-mannose(2-)
  GDP-4-dehydro-6-deoxy-D-mannose = GDP-4-dehydro-6-deoxy-alpha-D-mannose
  GDP-mannose 4,6-dehydratase = any of Homologues of UDP-glucuronate 4-epimerase (LOC_OS09G32670.1), LOC116019386, LOC116013365, Homologues of NAD dependent epimerase/dehydratase family protein (LOC_OS08G03570.1), Homologues of NAD dependent epimerase/dehydratase family domain containing protein (LOC_OS03G16980.1), Homologues of UDP-glucuronate 4-epimerase (LOC_OS03G14540.1), Homologues of UEL-1, LOC116032161, LOC116021819
  Homologues of UDP-glucuronate 4-epimerase (LOC_OS09G32670.1) = any of LOC116031225, LOC116016719
  Homologues of NAD dependent epimerase/dehydratase family protein (LOC_OS08G03570.1) = any of LOC116027948, LOC116031363, LOC116009781
  Homologues of NAD dependent epimerase/dehydratase family domain containing protein (LOC_OS03G16980.1) = any of LOC116013405, LOC115999157, LOC116013404, LOC116019162
  Homologues of UDP-glucuronate 4-epimerase (LOC_OS03G14540.1) = any of LOC116029931, LOC116014935, LOC115997206
  Homologues of UEL-1 = any of LOC116031363, LOC116027948, LOC116009781
Leads on, in another pathway, to: GDP-L-fucose synthase

Members (16): LOC115997206, LOC115999157, LOC116009781, LOC116013365, LOC116013404, LOC116013405, LOC116014935, LOC116016719, LOC116019162, LOC116019386, LOC116021819, LOC116027948, LOC116029931, LOC116031225, LOC116031363, LOC116032161

Name of the pathway: GDP-D-rhamnose biosynthesis
Plant Reactome R-ITR-1119428

Part of: Carbohydrate metabolism